Siroheme biosynthesis in Vibrio sagamiensis NBRC 104589

Class: Porphyrin-containing compound metabolism. Proteins placed by automatic annotation (unreviewed entries).

Sub-pathway: sirohydrochlorin from precorrin-2
Step 1 of 1: precorrin-2 dehydrogenase (EC 1.3.1.76). Genes: VSA01S_35580 (A0A511QK86)
  precorrin-2 + NAD(+) = sirohydrochlorin + NADH + 2 H(+) [RHEA:15613]

Not placed at a step:
Other members. Genes: VSA01S_31300 (A0A511QI84)
